Glycolysis in Halovibrio salipaludis

Class: Carbohydrate degradation. Proteins placed by automatic annotation (unreviewed entries).

Sub-pathway: D-glyceraldehyde 3-phosphate and glycerone phosphate from D-glucose
Step 2 of 4: glucose-6-phosphate isomerase (EC 5.3.1.9). Genes: pgi (CK501_15245, A0A2A2EXM7)
  alpha-D-glucose 6-phosphate = beta-D-fructose 6-phosphate [RHEA:11816]
Step 3 of 4: diphosphate--fructose-6-phosphate 1-phosphotransferase (EC 2.7.1.90). Genes: pfp (CK501_11920, A0A2A2F5J1)
  beta-D-fructose 6-phosphate + diphosphate = beta-D-fructose 1,6-bisphosphate + phosphate + H(+) [RHEA:13613]
Step 4 of 4: fructose-bisphosphate aldolase (EC 4.1.2.13). Genes: CK501_14190 (A0A2A2EYR9)
  beta-D-fructose 1,6-bisphosphate = D-glyceraldehyde 3-phosphate + dihydroxyacetone phosphate [RHEA:14729]

Sub-pathway: D-glyceraldehyde 3-phosphate from glycerone phosphate
Step 1 of 1: triose-phosphate isomerase (EC 5.3.1.1). Genes: tpiA (CK501_14790, A0A2A2EYU7), tpiA (CK501_08495, A0A2A2F791)
  D-glyceraldehyde 3-phosphate = dihydroxyacetone phosphate [RHEA:18585]

Sub-pathway: pyruvate from D-glyceraldehyde 3-phosphate
Step 2 of 5: phosphoglycerate kinase (EC 2.7.2.3). Genes: pgk (CK501_14195, A0A2A2EZN7)
  (2R)-3-phosphoglycerate + ATP = (2R)-3-phospho-glyceroyl phosphate + ADP [RHEA:14801]
Step 3 of 5: phosphoglycerate mutase (2,3-diphosphoglycerate-dependent) (EC 5.4.2.11); phosphoglycerate mutase (2,3-diphosphoglycerate-independent) (EC 5.4.2.12). Genes: gpmI (CK501_15765, A0A2A2EVT8)
  (2R)-2-phosphoglycerate = (2R)-3-phosphoglycerate [RHEA:15901]
Step 4 of 5: phosphopyruvate hydratase (EC 4.2.1.11). Genes: eno (CK501_09860, A0A2A2F7Q2)
  (2R)-2-phosphoglycerate = phosphoenolpyruvate + H2O [RHEA:10164]
Step 5 of 5: pyruvate kinase (EC 2.7.1.40). Genes: pyk (CK501_08470, A0A2A2F714)
  pyruvate + ATP = phosphoenolpyruvate + ADP + H(+) [RHEA:18157]
